Urea cycle in Paenibacillus whitsoniae

Class: Nitrogen metabolism. Proteins placed by automatic annotation (unreviewed entries).

Sub-pathway: L-ornithine and urea from L-arginine
Step 1 of 1: arginase (EC 3.5.3.1). Genes: rocF (EJQ19_01655, A0A3S0CY77)
  L-arginine + H2O = urea + L-ornithine [RHEA:20569]
